A KEGG organism pathway
Organism: Glutamicibacter mysorens (Prokaryotes > Bacteria > Actinomycetota > Glutamicibacter)
The steps and any description are KEGG's general ones. This genome's genes are matched to them by orthology.

[Reactions]
D-Glucose 1-phosphate => UDP-glucose. UTP + D-Glucose 1-phosphate <=> Diphosphate + UDP-glucose (R00289, EC 2.7.7.9). Catalysed by UTP--glucose-1-phosphate uridylyltransferase: galU (XH9_01485).
D-Glucose 1-phosphate <=> D-Glucose 6-phosphate (R08639, EC 5.4.2.2). Catalysed by phosphoglucomutase: pgm (XH9_08255).
D-Glucose => D-Glucose 6-phosphate. ATP + D-Glucose <=> ADP + D-Glucose 6-phosphate (R00299, EC 2.7.1.2). Catalysed by glucokinase: XH9_00620.
D-Glucose 6-phosphate <=> D-Fructose 6-phosphate (R00771, EC 5.3.1.9). Catalysed by glucose-6-phosphate isomerase: XH9_15980.
UDP-glucose + D-Glucose 6-phosphate => alpha,alpha'-Trehalose 6-phosphate. UDP-glucose + alpha-D-Glucose 6-phosphate <=> UDP + alpha,alpha'-Trehalose 6-phosphate (R02737, EC 2.4.1.15). Catalysed by trehalose 6-phosphate synthase: XH9_06000.
alpha,alpha'-Trehalose 6-phosphate => alpha,alpha-Trehalose. alpha,alpha'-Trehalose 6-phosphate + H2O <=> alpha,alpha-Trehalose + Orthophosphate (R02778, EC 3.1.3.12). Catalysed by trehalose 6-phosphate phosphatase: otsB (XH9_06005).
Cellobiose => D-Glucose. Cellobiose + H2O <=> 2 D-Glucose (R00306, EC 3.2.1.21). Catalysed by beta-glucosidase: XH9_06340.
Cellodextrin => Cellobiose + D-Glucose. Cellodextrin + (n-2) H2O <=> (n-2) D-Glucose + Cellobiose (R02887, EC 3.2.1.21). Catalysed by beta-glucosidase: XH9_06340.
Starch <=> Dextrin + Maltose (R02112, EC 3.2.1.1). Catalysed by alpha-amylase: XH9_13405.
Maltose => D-Glucose. Maltose + H2O <=> 2 D-Glucose (R00028, EC 3.2.1.20). Catalysed by alpha-glucosidase: XH9_02160, XH9_06320, XH9_06325, XH9_09500.
Maltodextrin => Maltose. Maltodextrin + H2O <=> Maltose (R11262, EC 3.2.1.1). Catalysed by alpha-amylase: XH9_13405.
Sucrose => D-Glucose + D-Fructose. Sucrose + H2O <=> D-Fructose + D-Glucose (R00801, EC 3.2.1.20, 3.2.1.26). Catalysed by alpha-glucosidase: XH9_02160, XH9_06320, XH9_06325, XH9_09500; beta-fructofuranosidase: XH9_14120.
D-Fructose => D-Fructose 6-phosphate. ATP + D-Fructose <=> ADP + D-Fructose 6-phosphate (R00760, EC 2.7.1.4). Catalysed by fructokinase: XH9_08325, XH9_11950, XH9_14155.
Sucrose 6-phosphate => D-Fructose + D-Glucose 6-phosphate. Sucrose 6-phosphate + H2O <=> D-Fructose + D-Glucose 6-phosphate (R03921, EC 3.2.1.26). Catalysed by beta-fructofuranosidase: XH9_14120.
Sucrose => Levan + D-Glucose. D-Glucose + Levan <=> Sucrose + Levan (R05140, EC 2.4.1.10). Catalysed by levansucrase: XH9_03535.
Levan => Levanbiose. Levan + H2O <=> Levan + Levanbiose (R10784, EC 3.2.1.64). Catalysed by levanbiose-producing levanase: XH9_14200.
Levan <=> Levanbiose (R11311, EC 3.2.1.65). Catalysed by levanase: XH9_03540.
beta-D-Glucoside => D-Glucose. beta-D-Glucoside + H2O <=> D-Glucose + ROH (R03527, EC 3.2.1.21). Catalysed by beta-glucosidase: XH9_06340.

This pathway is Starch and sucrose metabolism - Glutamicibacter mysorens.
KEGG pathway gmy00500
Class: Metabolism > Carbohydrate metabolism
